RNA processing > pre-mRNA splicing > U2-type-intron-specific major spliceosome > U2 small nuclear ribonucleoprotein particle (snRNP) > snRNP-associated protein (SR140)
Allium sativum, MapMan bin assignment (PLAZA 5.0)

Identifier: 16.2.1.2.10
Parent bin: RNA processing > pre-mRNA splicing > U2-type-intron-specific major spliceosome > U2 small nuclear ribonucleoprotein particle (snRNP)

Genes assigned to this bin (2):
- Asa3G04061
- Asa4G04260
